Starch and sucrose metabolism - Paenibacillus spongiae
KEGG pathway pspn00500
Organism: Paenibacillus spongiae (Prokaryotes > Bacteria > Bacilli > Paenibacillus)
Derived from the reference map by orthology, which does not show that the pathway is active here.
Class: Metabolism > Carbohydrate metabolism

[Glycogen biosynthesis, glucose-1P => glycogen/starch (module M00854, complete in this genome)]
Step 1: D-Glucose 1-phosphate => UDP-glucose. UTP + D-Glucose 1-phosphate <=> Diphosphate + UDP-glucose (R00289, EC 2.7.7.9). Catalysed by UTP--glucose-1-phosphate uridylyltransferase: galU (L1F29_03105), galU (L1F29_07225), galU (L1F29_20870), galU (L1F29_27435).
Step 2: UDP-glucose => Amylose. Reaction R00292. No gene is listed for this step.
Step 3: From the substrate of step 1: D-Glucose 1-phosphate => ADP-glucose. ATP + D-Glucose 1-phosphate <=> Diphosphate + ADP-glucose (R00948, EC 2.7.7.27). Catalysed by glucose-1-phosphate adenylyltransferase: L1F29_09190, glgD (L1F29_20810), L1F29_20815.
Step 4: ADP-glucose => Amylose. ADP-glucose + Amylose <=> ADP + Amylose (R02421, EC 2.4.1.21). Catalysed by starch synthase: glgA (L1F29_20805).
Step 5: Amylose <=> Starch (R02110, EC 2.4.1.18). Catalysed by 1,4-alpha-glucan branching enzyme: glgB (L1F29_20820).

[Further reactions]
D-Glucose 1-phosphate <=> D-Glucose 6-phosphate (R08639, EC 5.4.2.2). Catalysed by phosphoglucomutase: L1F29_31820.
D-Glucose 1-phosphate => CDP-glucose. CTP + D-Glucose 1-phosphate <=> Diphosphate + CDP-glucose (R00956, EC 2.7.7.33). Catalysed by glucose-1-phosphate cytidylyltransferase: rfbF (L1F29_33600).
D-Glucose => D-Glucose 6-phosphate. ATP + D-Glucose <=> ADP + D-Glucose 6-phosphate (R00299, EC 2.7.1.2). Catalysed by glucokinase: L1F29_01480, L1F29_02445, L1F29_10725, L1F29_21215, L1F29_27290.
D-Glucose 6-phosphate <=> D-Fructose 6-phosphate (R00771, EC 5.3.1.9). Catalysed by glucose-6-phosphate isomerase: L1F29_06330, L1F29_16800.
Cellobiose => D-Glucose. Cellobiose + H2O <=> 2 D-Glucose (R00306, EC 3.2.1.21). Catalysed by beta-glucosidase: L1F29_02010, L1F29_03515, bglX (L1F29_05380).
Cellodextrin => Cellobiose + D-Glucose. Cellodextrin + (n-2) H2O <=> (n-2) D-Glucose + Cellobiose (R02887, EC 3.2.1.21). Catalysed by beta-glucosidase: L1F29_02010, L1F29_03515, bglX.
Sucrose => D-Glucose + D-Fructose. Sucrose + H2O <=> D-Fructose + D-Glucose (R00801, EC 3.2.1.26). Catalysed by beta-fructofuranosidase: L1F29_13590, L1F29_15825, L1F29_17035, L1F29_27625.
D-Fructose => D-Fructose 6-phosphate. ATP + D-Fructose <=> ADP + D-Fructose 6-phosphate (R00760, EC 2.7.1.4). Catalysed by fructokinase: L1F29_29790.
Sucrose 6-phosphate => D-Fructose + D-Glucose 6-phosphate. Sucrose 6-phosphate + H2O <=> D-Fructose + D-Glucose 6-phosphate (R03921, EC 3.2.1.26). Catalysed by beta-fructofuranosidase: L1F29_13590, L1F29_15825, L1F29_17035, L1F29_27625.
beta-D-Glucoside => D-Glucose. beta-D-Glucoside + H2O <=> D-Glucose + ROH (R03527, EC 3.2.1.21). Catalysed by beta-glucosidase: L1F29_02010, L1F29_03515, bglX.

[Modules complete in this genome]
Glycogen biosynthesis, glucose-1P => glycogen/starch (M00854)
